# Inositol phosphate metabolism - Gracilinema caldarium
KEGG pathway scd00562
Organism: Gracilinema caldarium (Prokaryotes > Bacteria > Spirochaetota > Gracilinema)
Projected from a reference pathway through KEGG orthologs, so not all of it need apply to this organism.
Class: Metabolism > Carbohydrate metabolism

Reactions
- 1D-myo-Inositol 3-phosphate => myo-Inositol. 1D-myo-Inositol 3-phosphate + H2O <=> myo-Inositol + Orthophosphate (R01187, EC 3.1.3.25). Catalysed by myo-inositol-1(or 4)-monophosphatase: Spica_0194.
- Inositol 1-phosphate => myo-Inositol. Inositol 1-phosphate + H2O <=> myo-Inositol + Orthophosphate (R01185, EC 3.1.3.25). Catalysed by myo-inositol-1(or 4)-monophosphatase: Spica_0194.
- Glycerone phosphate => D-Glyceraldehyde 3-phosphate. D-Glyceraldehyde 3-phosphate <=> Glycerone phosphate (R01015, EC 5.3.1.1). Catalysed by triosephosphate isomerase (TIM): Spica_1825.
- myo-Inositol 4-phosphate => myo-Inositol. myo-Inositol 4-phosphate + H2O <=> myo-Inositol + Orthophosphate (R01186, EC 3.1.3.25). Catalysed by myo-inositol-1(or 4)-monophosphatase: Spica_0194.
